Organism: Methylobacterium phyllostachyos. Proteins placed by automatic annotation (unreviewed entries).

Member: 3-deoxy-8-phosphooctulonate synthase (EC 2.5.1.55). Genes: kdsA (SAMN05216360_12246, A0A1H0JE36)
  D-arabinose 5-phosphate + phosphoenolpyruvate + H2O = 3-deoxy-alpha-D-manno-2-octulosonate-8-phosphate + phosphate [RHEA:14053]

Pathway: lipopolysaccharide biosynthesis (bacterial outer membrane biogenesis) in Methylobacterium phyllostachyos.
